Ether lipid biosynthesis in Dipodomys ordii

Class: Glycerolipid metabolism. Proteins placed by automatic annotation (unreviewed entries).

Member: alkylglycerone-phosphate synthase (EC 2.5.1.26). Genes: Agps (A0A1S3G2G3)
  a long chain fatty alcohol + a 1-acylglycerone 3-phosphate = a 1-O-alkylglycerone 3-phosphate + a long-chain fatty acid + H(+) [RHEA:36171]
